AMP biosynthesis via de novo pathway in Eikenella halliae

Class: Purine metabolism. Proteins placed by automatic annotation (unreviewed entries).

Sub-pathway: AMP from IMP
Step 1 of 2: adenylosuccinate synthase (EC 6.3.4.4). Genes: purA (A7Q00_01135, A0A1B6W1Y8)
  IMP + L-aspartate + GTP = N(6)-(1,2-dicarboxyethyl)-AMP + GDP + phosphate + 2 H(+) [RHEA:15753]
Step 2 of 2: adenylosuccinate lyase (EC 4.3.2.2). Genes: A7Q00_11465 (A0A1B6VVJ0)
  N(6)-(1,2-dicarboxyethyl)-AMP = fumarate + AMP [RHEA:16853]
  (2S)-2-[5-amino-1-(5-phospho-beta-D-ribosyl)imidazole-4-carboxamido]succinate = 5-amino-1-(5-phospho-beta-D-ribosyl)imidazole-4-carboxamide + fumarate [RHEA:23920]
